Organism: Mus musculus (translated from human by orthology)
Evidence: text mining, prediction, high-throughput screens or automatic expansion of pathway diagrams; not curated as such by hand

Text-mined or predicted regulation:
Zglp1 (GATA-type zinc finger protein 1) induces transcription of [this gene product] [ExTRI; PMID 10909973, 10924326, 11181533, 11316746, 11872668, 12130581, 12167488, 12193567, 12745665, 15566941, 16079261, 16423821, 20841608, 23656887, 23703573]
Sp1 induces transcription of [this gene product] [ExTRI; PMID 14744869, 14998783, 15001547, 15330762, 17446237, 17449871, 18664368, 19485892, 23027183, 23626778, 9348238]
Jun (Transcription factor Jun) represses transcription of [this gene product] [ExTRI, GEREDB; PMID 1310538, 14578290, 20424231, 22563476, 7862133, 8264634, 9062890, 9270011]
Egr1 (Early growth response protein 1) induces transcription of [this gene product] [ExTRI; PMID 11403719, 1625685, 16543365, 17150967, 17379398, 23858058]
Hnf4a (Hepatocyte nuclear factor 4-alpha) induces transcription of [this gene product] [ExTRI; PMID 10491332, 10720084, 11994285, 14612449, 18555664, 19252740]
Usf1 (Upstream stimulatory factor 1) induces transcription of [this gene product] [ExTRI, RegNetwork, TRED, DoRothEA confidence D; PMID 10103003, 10962028, 15684402, 17446190, 9334210, 9871795]
Aire (Autoimmune regulator) induces transcription of [this gene product] [ExTRI; PMID 16552513, 18083234, 21505196, 22310661, 23911422]
Crem (cAMP-responsive element modulator) induces transcription of [this gene product] [ExTRI, GEREDB; PMID 10409662, 11016452, 14534319, 22552298, 9918792]
Cebpb (CCAAT/enhancer-binding protein beta) induces transcription of [this gene product] [ExTRI; PMID 10649437, 19164449, 21063109, 9353292]
Foxa2 (Hepatocyte nuclear factor 3-beta) induces transcription of [this gene product] [ExTRI; PMID 15123725, 15790780, 17471492, 18847435]
Foxo3 (Forkhead box protein O3) induces transcription of [this gene product] [ExTRI; PMID 12027802, 16840535, 19608644, 22563476]
Hes1 (Transcription factor HES-1) induces transcription of [this gene product] [ExTRI, GEREDB; PMID 11549279, 17300753, 22113197, 22457355]
Hif1a (Hypoxia-inducible factor 1-alpha) induces transcription of [this gene product] [ExTRI; PMID 11457733, 14612449, 17878221, 18752464]
Nr1h3 (Oxysterols receptor LXR-alpha) induces transcription of [this gene product] [ExTRI; PMID 15330762, 18490833, 19366697, 19716432]
Preb (Guanine nucleotide-exchange factor SEC12) induces transcription of [this gene product] [ExTRI; PMID 16752178, 19267880, 19382911, 21521937]
Cebpg (CCAAT/enhancer-binding protein gamma) induces transcription of [this gene product] [ExTRI; PMID 2404278, 8817653, 9668047]
Mafb (Transcription factor MafB) induces transcription of [this gene product] [ExTRI, GEREDB; PMID 16780794, 17360442, 18199433]
Ssrp1 (FACT complex subunit SSRP1) induces transcription of [this gene product] [ExTRI; PMID 10385428, 12437983, 12684063]
Stat5b (Signal transducer and activator of transcription 5B) induces transcription of [this gene product] [ExTRI; PMID 10373481, 10821852, 10830280]
Atf6 (Cyclic AMP-dependent transcription factor ATF-6 alpha) represses transcription of [this gene product] [ExTRI, GEREDB; PMID 18450959, 21821716]
Ddit3 (DDIT3 upstream open reading frame protein) induces transcription of [this gene product] [ExTRI; PMID 19029092, 19164449]
Ddit3 (DNA damage-inducible transcript 3 protein) induces transcription of [this gene product] [ExTRI; PMID 19029092, 19164449]
Fos (Protein c-Fos) induces transcription of [this gene product] [ExTRI; PMID 12516092, 9270011]
Hnf1b (Hepatocyte nuclear factor 1-beta) induces transcription of [this gene product] [ExTRI, TFactS, DoRothEA confidence D; PMID 10491332, 17210751]
Junb (Transcription factor JunB) induces transcription of [this gene product] [ExTRI; PMID 18716665, 9062890]
Mnx1 induces transcription of [this gene product] [ExTRI; PMID 15790780, 23419452]
Myc (Myc proto-oncogene protein) induces transcription of [this gene product] [ExTRI; PMID 11799123, 1917937]
Nr0b2 (Nuclear receptor subfamily 0 group B member 2) represses transcription of [this gene product] [ExTRI, GEREDB; PMID 17259388, 21817852]
Nr1h2 (Oxysterols receptor LXR-beta) induces transcription of [this gene product] [GEREDB; PMID 16644917, 17626048]
Nr4a3 (Nuclear receptor subfamily 4 group A member 3) induces transcription of [this gene product] [ExTRI; PMID 22507222, 24022864]
Stat5a (Signal transducer and activator of transcription 5A) induces transcription of [this gene product] [ExTRI; PMID 10373481, 11415999]
Tp53 (Cellular tumor antigen p53) induces transcription of [this gene product] [ExTRI; PMID 12392301, 22242153]
Usf2 (Upstream stimulatory factor 2) induces transcription of [this gene product] [ExTRI, RegNetwork, TRED, DoRothEA confidence D; PMID 17446190, 9334210]
Zbtb7a (Zinc finger and BTB domain-containing protein 7A) induces transcription of [this gene product] [ExTRI; PMID 23027183, 23911422]
Atf3 (Cyclic AMP-dependent transcription factor ATF-3) induces transcription of [this gene product] [ExTRI; PMID 22046379]
Atf4 (Cyclic AMP-dependent transcription factor ATF-4) induces transcription of [this gene product] [ExTRI; PMID 17430894]
Atf6b induces transcription of [this gene product] [ExTRI; PMID 21821716]
Bhlha15 (Class A basic helix-loop-helix protein 15) represses transcription of [this gene product] [GEREDB; PMID 11714718]
Bhlhe22 induces transcription of [this gene product] [ExTRI; PMID 21285947]
Cdx1 (Homeobox protein CDX-1) induces transcription of [this gene product] [ExTRI; PMID 18274620]
Cdx4 (Homeobox protein CDX-4) induces transcription of [this gene product] [ExTRI; PMID 18274620]
Clock (Circadian locomoter output cycles protein kaput) induces transcription of [this gene product] [ExTRI; PMID 22208646]
Crebzf (CREB/ATF bZIP transcription factor) induces transcription of [this gene product] [ExTRI; PMID 22387546]
Dnmt1 (DNA (cytosine-5)-methyltransferase 1) induces transcription of [this gene product] [ExTRI; PMID 15862113]
Epas1 (Endothelial PAS domain-containing protein 1) induces transcription of [this gene product] [ExTRI; PMID 17202795]
Foxc2 (Forkhead box protein C2) induces transcription of [this gene product] [ExTRI; PMID 16456100]
Foxn1 (Forkhead box protein N1) induces transcription of [this gene product] [ExTRI; PMID 24075908]
Foxo4 (Forkhead box protein O4) induces transcription of [this gene product] [ExTRI; PMID 16154098]
Gata3 (Trans-acting T-cell-specific transcription factor GATA-3) induces transcription of [this gene product] [ExTRI; PMID 20068169]
Gli1 (Transcription activator GLI1) induces transcription of [this gene product] [GEREDB; PMID 8216442]
Grhl3 (Grainyhead-like protein 3 homolog) induces transcription of [this gene product] [ExTRI; PMID 24732800]
Gsx1 (GS homeobox 1) induces transcription of [this gene product] [ExTRI; PMID 18274620]
Gsx2 (GS homeobox 2) induces transcription of [this gene product] [ExTRI; PMID 18274620]
Hes6 (Transcription cofactor HES-6) induces transcription of [this gene product] [ExTRI; PMID 17300753]
Hsf1 (Heat shock factor protein 1) induces transcription of [this gene product] [ExTRI; PMID 20817212]
Irf9 induces transcription of [this gene product] [ExTRI; PMID 15047618]
Isl2 (Insulin gene enhancer protein ISL-2) induces transcription of [this gene product] [ExTRI, GEREDB; PMID 15048808]
Kat7 (Histone acetyltransferase KAT7) induces transcription of [this gene product] [ExTRI; PMID 15166251]
Klf7 (Krueppel-like factor 7) represses transcription of [this gene product] [GEREDB; PMID 16339272]
Maz induces transcription of [this gene product] [ExTRI, GEREDB; PMID 1454839]
Mitf (Microphthalmia-associated transcription factor) induces transcription of [this gene product] [ExTRI; PMID 23610061]
Mtf1 (Metal regulatory transcription factor 1) induces transcription of [this gene product] [ExTRI; PMID 20599947]
Mxd1 induces transcription of [this gene product] [ExTRI; PMID 12684063]
Myod1 (Myoblast determination protein 1) induces transcription of [this gene product] [ExTRI; PMID 8552091]
Neurod2 (Neurogenic differentiation factor 2) induces transcription of [this gene product] [GEREDB; PMID 10640683]
Npas4 (Neuronal PAS domain-containing protein 4) induces transcription of [this gene product] [ExTRI; PMID 23656887]
Nr2c2 (Nuclear receptor subfamily 2 group C member 2) induces transcription of [this gene product] [ExTRI; PMID 21478464]
Nr2f2 (COUP transcription factor 2) induces transcription of [this gene product] [ExTRI; PMID 15855320]
Nrf1 (Nuclear respiratory factor 1) induces transcription of [this gene product] [ExTRI; PMID 21376232]
Onecut1 (Hepatocyte nuclear factor 6) induces transcription of [this gene product] [GEREDB; PMID 12687336]
Pax8 (Paired box protein Pax-8) induces transcription of [this gene product] [ExTRI; PMID 8869595]
Plagl1 induces transcription of [this gene product] [ExTRI; PMID 20363751]
Ppard (Peroxisome proliferator-activated receptor delta) represses transcription of [this gene product] [GEREDB; PMID 15793256]
Rora (Nuclear receptor ROR-alpha) induces transcription of [this gene product] [ExTRI; PMID 24583012]
Runx2 (Runt-related transcription factor 2) represses transcription of [this gene product] [GEREDB; PMID 15368363]
Snai1 (Zinc finger protein SNAI1) induces transcription of [this gene product] [ExTRI; PMID 16556769]
Sp3 (Transcription factor Sp3) induces transcription of [this gene product] [ExTRI; PMID 17446237]
Spi1 (Transcription factor PU.1) induces transcription of [this gene product] [ExTRI; PMID 10634407]
Tbp (TATA-box-binding protein) induces transcription of [this gene product] [ExTRI; PMID 10409662]
Tbx22 represses transcription of [this gene product] [ExTRI; PMID 15126625]
Tcf12 (Transcription factor 12) induces transcription of [this gene product] [ExTRI; PMID 9328343]
Tfam (Transcription factor A, mitochondrial) induces transcription of [this gene product] [ExTRI; PMID 20890895]
Tfap2b (Transcription factor AP-2-beta) induces transcription of [this gene product] [ExTRI; PMID 20065963]
Tp63 (Tumor protein 63) induces transcription of [this gene product] [ExTRI; PMID 15001545]
Vezf1 induces transcription of [this gene product] [ExTRI; PMID 18201727]
Zbed6 (Zinc finger BED domain-containing protein 6) induces transcription of [this gene product] [ExTRI; PMID 24043816]
Zkscan7 induces transcription of [this gene product] [ExTRI; PMID 19733567]
Transcription factors without a cited paper, each regulates transcription of [this gene product]: Ar, Pou2f1, Rara, Rarb, Rarg [RegNetwork, TRED, DoRothEA confidence D]; Creb3l3 [ARACNe-GTEx, KEGG, DoRothEA confidence D]; Tfap2c [PAZAR, DoRothEA confidence D]

Target: Ins1
Identifier: P01325
Protein name: Insulin-1